Organism: Agrobacterium albertimagni AOL15. Proteins placed by automatic annotation (unreviewed entries).

Sub-pathway: (R)-lactate from methylglyoxal
Step 2 of 2: hydroxyacylglutathione hydrolase (EC 3.1.2.6). Genes: gloB (QWE_02730, K2QC02)
  an S-(2-hydroxyacyl)glutathione + H2O = a 2-hydroxy carboxylate + glutathione + H(+) [RHEA:21864]

Not placed at a step:
Other members. Genes: QWE_22531 (K2Q0C7)

Pathway: methylglyoxal degradation (secondary metabolite metabolism) in Agrobacterium albertimagni AOL15.
